IMP biosynthesis via de novo pathway in Ileibacterium valens

Class: Purine metabolism. Proteins placed by automatic annotation (unreviewed entries).

Sub-pathway: IMP from 5-formamido-1-(5-phospho-D-ribosyl)imidazole-4-carboxamide
Step 1 of 1: IMP cyclohydrolase (EC 3.5.4.10); phosphoribosylaminoimidazolecarboxamide formyltransferase (EC 2.1.2.3). Genes: purH (BO222_00670, A0A1U7NJA1)
  IMP + H2O = 5-formamido-1-(5-phospho-D-ribosyl)imidazole-4-carboxamide [RHEA:18445]
  (6R)-10-formyltetrahydrofolate + 5-amino-1-(5-phospho-beta-D-ribosyl)imidazole-4-carboxamide = 5-formamido-1-(5-phospho-D-ribosyl)imidazole-4-carboxamide + (6S)-5,6,7,8-tetrahydrofolate [RHEA:22192]

Sub-pathway: N(1)-(5-phospho-D-ribosyl)glycinamide from 5-phospho-alpha-D-ribose 1-diphosphate
Step 1 of 2: amidophosphoribosyltransferase (EC 2.4.2.14). Genes: BO222_05880 (A0A1U7NGA5), BO222_00655 (A0A1U7NJ44), purF (BO222_00685, A0A1U7NJ57)
  5-phospho-beta-D-ribosylamine + L-glutamate + diphosphate = 5-phospho-alpha-D-ribose 1-diphosphate + L-glutamine + H2O [RHEA:14905]
Step 2 of 2: phosphoribosylamine--glycine ligase (EC 6.3.4.13). Genes: purD (BO222_00675, A0A1U7NJ58)
  5-phospho-beta-D-ribosylamine + glycine + ATP = N(1)-(5-phospho-beta-D-ribosyl)glycinamide + ADP + phosphate + H(+) [RHEA:17453]

Sub-pathway: N(2)-formyl-N(1)-(5-phospho-D-ribosyl)glycinamide from N(1)-(5-phospho-D-ribosyl)glycinamide (10-formyl THF route)
Step 1 of 1: phosphoribosylglycinamide formyltransferase 1 (EC 2.1.2.2). Genes: purN (BO222_00665, A0A1U7NJ52)
  N(1)-(5-phospho-beta-D-ribosyl)glycinamide + (6R)-10-formyltetrahydrofolate = N(2)-formyl-N(1)-(5-phospho-beta-D-ribosyl)glycinamide + (6S)-5,6,7,8-tetrahydrofolate + H(+) [RHEA:15053]

Sub-pathway: 5-amino-1-(5-phospho-D-ribosyl)imidazole from N(2)-formyl-N(1)-(5-phospho-D-ribosyl)glycinamide
Step 2 of 2: phosphoribosylformylglycinamidine cyclo-ligase (EC 6.3.3.1). Genes: purM (BO222_00660, A0A1U7NJ66)
  2-formamido-N(1)-(5-O-phospho-beta-D-ribosyl)acetamidine + ATP = 5-amino-1-(5-phospho-beta-D-ribosyl)imidazole + ADP + phosphate + H(+) [RHEA:23032]

Sub-pathway: 5-amino-1-(5-phospho-D-ribosyl)imidazole-4-carboxylate from 5-amino-1-(5-phospho-D-ribosyl)imidazole (N5-CAIR route)
Step 2 of 2: 5-(carboxyamino)imidazole ribonucleotide mutase (EC 5.4.99.18). Genes: purE (BO222_00645, A0A1U7NJ69)
  5-carboxyamino-1-(5-phospho-D-ribosyl)imidazole + H(+) = 5-amino-1-(5-phospho-D-ribosyl)imidazole-4-carboxylate [RHEA:13193]

Sub-pathway: 5-amino-1-(5-phospho-D-ribosyl)imidazole-4-carboxamide from 5-amino-1-(5-phospho-D-ribosyl)imidazole-4-carboxylate
Step 1 of 2: phosphoribosylaminoimidazolesuccinocarboxamide synthase (EC 6.3.2.6). Genes: purC (BO222_00640, A0A1U7NJ46)
  5-amino-1-(5-phospho-D-ribosyl)imidazole-4-carboxylate + L-aspartate + ATP = (2S)-2-[5-amino-1-(5-phospho-beta-D-ribosyl)imidazole-4-carboxamido]succinate + ADP + phosphate + 2 H(+) [RHEA:22628]
Step 2 of 2: adenylosuccinate lyase (EC 4.3.2.2). Genes: BO222_00635 (A0A1U7NJ47)
  (2S)-2-[5-amino-1-(5-phospho-beta-D-ribosyl)imidazole-4-carboxamido]succinate = 5-amino-1-(5-phospho-beta-D-ribosyl)imidazole-4-carboxamide + fumarate [RHEA:23920]
  N(6)-(1,2-dicarboxyethyl)-AMP = fumarate + AMP [RHEA:16853]

Not placed at a step:
Other members. Genes: BO222_09540 (A0A1U7NEB3)
